A KEGG organism pathway
Organism: Chthonomonas calidirosea (Prokaryotes > Bacteria > Armatimonadota > Chthonomonas)
Genes are placed on KEGG's reference pathway by orthology. The organism may not use every step.

Reaction sequence 1
Step 1: Phosphoenolpyruvate + D-Erythrose 4-phosphate => 2-Dehydro-3-deoxy-D-arabino-heptonate 7-phosphate. Phosphoenolpyruvate + D-Erythrose 4-phosphate + H2O <=> 2-Dehydro-3-deoxy-D-arabino-heptonate 7-phosphate + Orthophosphate (R01826, EC 2.5.1.54). Catalysed by 3-deoxy-7-phosphoheptulonate synthase: CCALI_01035, CCALI_02472, CCALI_02525.
Step 2: 2-Dehydro-3-deoxy-D-arabino-heptonate 7-phosphate => 3-Dehydroquinate. 2-Dehydro-3-deoxy-D-arabino-heptonate 7-phosphate <=> 3-Dehydroquinate + Orthophosphate (R03083, EC 4.2.3.4). Catalysed by 3-dehydroquinate synthase: CCALI_00791.
Step 3: 3-Dehydroquinate <=> 3-Dehydroshikimate. 3-Dehydroquinate <=> 3-Dehydroshikimate + H2O (R03084, EC 4.2.1.10). Catalysed by 3-dehydroquinate dehydratase II: CCALI_02387.
Step 4: 3-Dehydroshikimate <=> Shikimate. Shikimate + NADP+ <=> 3-Dehydroshikimate + NADPH + H+ (R02413, EC 1.1.1.25). Catalysed by shikimate dehydrogenase: CCALI_01192.
Step 5: Shikimate => Shikimate 3-phosphate. ATP + Shikimate <=> ADP + Shikimate 3-phosphate (R02412, EC 2.7.1.71). Catalysed by shikimate kinase: CCALI_00790.
Step 6: Shikimate 3-phosphate <=> 5-O-(1-Carboxyvinyl)-3-phosphoshikimate. Phosphoenolpyruvate + Shikimate 3-phosphate <=> Orthophosphate + 5-O-(1-Carboxyvinyl)-3-phosphoshikimate (R03460, EC 2.5.1.19). Catalysed by 3-phosphoshikimate 1-carboxyvinyltransferase: CCALI_01355.
Step 7: 5-O-(1-Carboxyvinyl)-3-phosphoshikimate => Chorismate. 5-O-(1-Carboxyvinyl)-3-phosphoshikimate <=> Chorismate + Orthophosphate (R01714, EC 4.2.3.5). Catalysed by chorismate synthase: CCALI_00789.

Reaction sequence 2
Step 1: Chorismate => Anthranilate. Chorismate + Ammonia <=> Anthranilate + Pyruvate + H2O (R00985, EC 4.1.3.27). Catalysed by anthranilate synthase component I: CCALI_00911. Alternatively: Chorismate + L-Glutamine <=> Anthranilate + Pyruvate + L-Glutamate (R00986, EC 4.1.3.27). Catalysed by anthranilate synthase component I: CCALI_00911.
Step 2: Anthranilate <=> N-(5-Phospho-D-ribosyl)anthranilate. N-(5-Phospho-D-ribosyl)anthranilate + Diphosphate <=> Anthranilate + 5-Phospho-alpha-D-ribose 1-diphosphate (R01073, EC 2.4.2.18). Catalysed by anthranilate phosphoribosyltransferase: CCALI_02810.
Step 3: N-(5-Phospho-D-ribosyl)anthranilate <=> 1-(2-Carboxyphenylamino)-1-deoxy-D-ribulose 5-phosphate (R03509, EC 5.3.1.24). Catalysed by phosphoribosylanthranilate isomerase: CCALI_00567.
Step 4: 1-(2-Carboxyphenylamino)-1-deoxy-D-ribulose 5-phosphate <=> Indoleglycerol phosphate. 1-(2-Carboxyphenylamino)-1-deoxy-D-ribulose 5-phosphate <=> Indoleglycerol phosphate + CO2 + H2O (R03508, EC 4.1.1.48). Catalysed by indole-3-glycerol phosphate synthase: CCALI_02809.
Step 5: Indoleglycerol phosphate <=> L-Tryptophan. L-Serine + Indoleglycerol phosphate <=> L-Tryptophan + D-Glyceraldehyde 3-phosphate + H2O (R02722, EC 4.2.1.20). Catalysed by tryptophan synthase alpha chain: CCALI_02664; tryptophan synthase beta chain: CCALI_02665.

Reaction sequence 3
Step 1: Chorismate <=> Prephenate (R01715, EC 5.4.99.5). Catalysed by chorismate mutase / prephenate dehydratase: CCALI_01860.
Step 2: Prephenate <=> 3-(4-Hydroxyphenyl)pyruvate. Prephenate + NAD+ <=> 3-(4-Hydroxyphenyl)pyruvate + CO2 + NADH + H+ (R01728, EC 1.3.1.12). Catalysed by prephenate dehydrogenase: CCALI_02526.
Step 3: 3-(4-Hydroxyphenyl)pyruvate <=> L-Tyrosine. L-Tyrosine + 2-Oxoglutarate <=> 3-(4-Hydroxyphenyl)pyruvate + L-Glutamate (R00734, EC 2.6.1.1, 2.6.1.9). Catalysed by aspartate aminotransferase: CCALI_00816; histidinol-phosphate aminotransferase: CCALI_02390.

Further reactions
Prephenate => Phenylpyruvate. Prephenate <=> Phenylpyruvate + H2O + CO2 (R01373, EC 4.2.1.51). Catalysed by chorismate mutase / prephenate dehydratase: CCALI_01860.
Phenylpyruvate <=> L-Phenylalanine. L-Phenylalanine + 2-Oxoglutarate <=> Phenylpyruvate + L-Glutamate (R00694, EC 2.6.1.1, 2.6.1.9). Catalysed by aspartate aminotransferase: CCALI_00816; histidinol-phosphate aminotransferase: CCALI_02390.
L-Arogenate => L-Phenylalanine. L-Arogenate <=> L-Phenylalanine + H2O + CO2 (R00691, EC 4.2.1.51). Catalysed by chorismate mutase / prephenate dehydratase: CCALI_01860.
Indoleglycerol phosphate <=> Indole. Indoleglycerol phosphate <=> Indole + D-Glyceraldehyde 3-phosphate (R02340, EC 4.2.1.20). Catalysed by tryptophan synthase alpha chain: CCALI_02664; tryptophan synthase beta chain: CCALI_02665.
Indole => L-Tryptophan. L-Serine + Indole <=> L-Tryptophan + H2O (R00674, EC 4.2.1.20). Catalysed by tryptophan synthase alpha chain: CCALI_02664; tryptophan synthase beta chain: CCALI_02665.
L-Phenylalanine => L-Tyrosine. Tetrahydrobiopterin + L-Phenylalanine + Oxygen <=> Dihydrobiopterin + L-Tyrosine + H2O (R01795, EC 1.14.16.1). Catalysed by phenylalanine-4-hydroxylase: CCALI_01261.

This pathway is Phenylalanine, tyrosine and tryptophan biosynthesis - Chthonomonas calidirosea.
KEGG pathway ccz00400
Class: Metabolism > Amino acid metabolism

Modules complete in this genome
Shikimate pathway, phosphoenolpyruvate + erythrose-4P => chorismate (M00022)
